Organism: Luteimonas gilva. Proteins placed by automatic annotation (unreviewed entries).

Sub-pathway: UMP from uracil
Step 1 of 1: uracil phosphoribosyltransferase (EC 2.4.2.9). Genes: upp (FCE95_13575, A0A4U5JX50)
  UMP + diphosphate = 5-phospho-alpha-D-ribose 1-diphosphate + uracil [RHEA:13017]

Pathway: UMP biosynthesis via salvage pathway (pyrimidine metabolism) in Luteimonas gilva.
